L-rhamnose degradation in Prevotella dentalis DSM 3688

Class: Carbohydrate degradation. Proteins placed by automatic annotation (unreviewed entries).

Sub-pathway: glycerone phosphate from L-rhamnose
Step 1 of 3: L-rhamnose isomerase (EC 5.3.1.14). Genes: rhaA (Prede_0971, F9D1V7)
  L-rhamnopyranose = L-rhamnulose [RHEA:23160]
